# RNA polymerase - Anopheles arabiensis
KEGG pathway aara03020
Organism: Anopheles arabiensis (Eukaryotes > Animals > Insects > Diptera)
Genes are placed on KEGG's reference pathway by orthology. The organism may not use every step.
Class: Genetic Information Processing > Transcription

Genes:
- RpII140 (120902808): DNA-directed RNA polymerase II subunit RPB2 [K03010; EC 2.7.7.6]
- RpII215 (120904770): DNA-directed RNA polymerase II subunit RPB1 [K03006; EC 2.7.7.6]
- RpII33 (120903845): DNA-directed RNA polymerase II subunit RPB3 [K03011]
- Rpb11 (120904453): DNA-directed RNA polymerase II subunit RPB11 [K03008]
- Polr2D (120896942): DNA-directed RNA polymerase II subunit Rpb4 [K03012]
- Rpb7 (120894014): DNA-directed RNA polymerase II subunit RPB7 [K03015]
- RpII15 (120903241): DNA-directed RNA polymerase II subunit RPB9 [K03017]
- RpIII128 (120904988): DNA-directed RNA polymerase III subunit RPC2 [K03021; EC 2.7.7.6]
- Polr3A (120895958): DNA-directed RNA polymerase III subunit RPC1 isoform X1 [K03018; EC 2.7.7.6]
- l(2)37Cg (120902319): probable DNA-directed RNA polymerases I and III subunit RPAC2 [K03020]
- Polr1C (120902988): DNA-directed RNA polymerases I and III subunit RPAC1 [K03027]
- Polr3C (120894269): DNA-directed RNA polymerase III subunit RPC3 [K03023]
- RpIIIC53 (120896300): DNA-directed RNA polymerase III subunit RPC4 [K03026]
- Polr3E (120897210): DNA-directed RNA polymerase III subunit RPC5 [K14721]
- Polr3F (120902564): probable DNA-directed RNA polymerase III subunit RPC6 [K03025]
- Polr3G (120902149): DNA-directed RNA polymerase III subunit RPC7 [K03024]
- Polr3H (120901264): DNA-directed RNA polymerase III subunit RPC8 [K03022]
- Polr3K (120897895): DNA-directed RNA polymerase III subunit RPC10 [K03019]
- RpI135 (120899941): LOW QUALITY PROTEIN: DNA-directed RNA polymerase I subunit RPA2 [K03002; EC 2.7.7.6]
- RpI1 (120902668): DNA-directed RNA polymerase I subunit RPA1 [K02999; EC 2.7.7.6]
- RpI12 (120902211): DNA-directed RNA polymerase I subunit RPA12 [K03000]
- Polr1F (120903846): probable DNA-directed RNA polymerase I subunit RPA43 [K03004]
- 120906151: uncharacterized protein LOC120906151 [K03005]
- Rpb5 (120902082): DNA-directed RNA polymerases I, II, and III subunit RPABC1 [K03013]
- RpII18 (120896312): DNA-directed RNA polymerases I, II, and III subunit RPABC2 [K03014]
- Rpb12 (120902260): DNA-directed RNA polymerases I, II, and III subunit RPABC4 [K03009]
- Rpb10 (120904697): DNA-directed RNA polymerases I, II, and III subunit RPABC5 [K03007]
